EMBL GEMs Clostridium uliginosum DSM 12992: Tyrosine, Tryptophan, and Phenylalanine Metabolism
Organism: Clostridium uliginosum DSM 12992
20 reactions and 25 genes.
The model file names no subsystems; reactions are grouped by the subsystem or pathway that their identifiers have in BiGG, VMH, KEGG or MetaCyc, so a group may be only a fragment of its pathway.

- D-Erythrose 4-phosphate + H2O + Phosphoenolpyruvate → 2-Dehydro-3-deoxy-D-arabino-heptonate 7-phosphate + Phosphate in the cytosol. 3-deoxy-D-arabino-heptulosonate 7-phosphate synthetase (EC 2.5.1.54), encoded by WP_090092750.1.
- 2-Dehydro-3-deoxy-D-arabino-heptonate 7-phosphate → 3-Dehydroquinate + Phosphate in the cytosol. 3-dehydroquinate synthase (EC 4.2.3.4), encoded by WP_090092748.1.
- 3-Dehydroquinate → 3-Dehydroshikimate + H2O in the cytosol. 3-dehydroquinate dehydratase, irreversible (EC 4.2.1.10), encoded by WP_090092730.1.
- 3-Dehydroshikimate + H+ + NADPH ⇌ NADP+ + Shikimate in the cytosol. Shikimate dehydrogenase (EC 1.1.1.282), encoded by WP_090092735.1.
- ATP + Shikimate → ADP + H+ + Shikimate 5-phosphate in the cytosol. Shikimate kinase (EC 2.7.1.71), encoded by WP_090092733.1.
- Phosphoenolpyruvate + Shikimate 5-phosphate ⇌ 5-O-(1-Carboxyvinyl)-3-phosphoshikimate + Phosphate in the cytosol. 3-phosphoshikimate 1-carboxyvinyltransferase (EC 2.5.1.19), encoded by WP_090092745.1.
- 5-O-(1-Carboxyvinyl)-3-phosphoshikimate → Chorismate + Phosphate in the cytosol. Chorismate synthase (EC 4.2.3.5), encoded by WP_090092741.1.
- Chorismate + L-Glutamine → Anthranilate + L-Glutamate + H+ + Pyruvate in the cytosol. Anthranilate synthase (EC 4.1.3.27), encoded by WP_090087850.1 and WP_090087852.1.
- Anthranilate + 5-Phospho-alpha-D-ribose 1-diphosphate → Diphosphate + N-(5-Phospho-D-ribosyl)anthranilate in the cytosol. Anthranilate phosphoribosyltransferase (EC 2.4.2.18), encoded by WP_090087848.1.
- N-(5-Phospho-D-ribosyl)anthranilate → 1-(2-Carboxyphenylamino)-1-deoxy-D-ribulose 5-phosphate in the cytosol. Phosphoribosylanthranilate isomerase (irreversible) (EC 5.3.1.24), encoded by WP_090087842.1 or WP_090093923.1.
- 1-(2-Carboxyphenylamino)-1-deoxy-D-ribulose 5-phosphate + H+ → C'-(3-Indolyl)-glycerol 3-phosphate + CO2 + H2O in the cytosol. Indole-3-glycerol-phosphate synthase (EC 4.1.1.48), encoded by WP_090087845.1.
- C'-(3-Indolyl)-glycerol 3-phosphate + L-Serine → Glyceraldehyde 3-phosphate + H2O + L-Tryptophan in the cytosol. Tryptophan synthase (indoleglycerol phosphate) (EC 4.2.1.20), encoded by WP_090087838.1 and WP_090087840.1.
- C'-(3-Indolyl)-glycerol 3-phosphate → Glyceraldehyde 3-phosphate + Indole in the cytosol. Tryptophan synthase (indoleglycerol phosphate) (EC 4.2.1.20), encoded by WP_090087838.1.
- Indole + L-Serine → H2O + L-Tryptophan in the cytosol. Tryptophan synthase (indole) (EC 4.2.1.20), encoded by WP_090087840.1 or WP_090088981.1.
- 2-Oxoglutarate + L-Phenylalanine ⇌ L-Glutamate + Phenylpyruvate in the cytosol. Phenylalanine transaminase (EC 2.6.1.9), encoded by WP_090089491.1 or WP_090090589.1 or WP_090092225.1 or WP_090092375.1 or WP_090092841.1 or WP_090094183.1.
- 2-Oxoglutarate + L-Tyrosine ⇌ 3-(4-Hydroxyphenyl)pyruvate + L-Glutamate in the cytosol. Tyrosine transaminase (EC 2.6.1.1, 2.6.1.5, 2.6.1.57), encoded by WP_090089491.1 or WP_090090589.1 or WP_090092225.1 or WP_090094183.1.
- 3-(4-Hydroxyphenyl)pyruvate + CoA + Ferredoxin (oxidized form 4:2) ⇌ CO2 + H+ + 4 Hydroxyphenylacetyl CoA C29H42N7O18P3S + Ferredoxin (reduced form 4:2) in the cytosol. Indolepyruvate ferredoxin oxidoreductase (hydroxyphenylpyvurate), no gene assigned.
- Chorismate → Prephenate in the cytosol. Chorismate mutase (EC 5.4.99.5), encoded by WP_090090566.1 or WP_090092738.1 or WP_090092750.1.
- NAD+ + Prephenate → 3-(4-Hydroxyphenyl)pyruvate + CO2 + NADH in the cytosol. Prephenate dehydrogenase (EC 1.3.1.12), encoded by WP_090092725.1.
- H+ + Prephenate → CO2 + H2O + Phenylpyruvate in the cytosol. Prephenate dehydratase (EC 4.2.1.91), encoded by WP_090092738.1.

Genes: WP_090087848.1, WP_090087850.1, WP_090087852.1, WP_090090566.1, WP_090092738.1, WP_090092750.1, WP_090092741.1, WP_090092748.1, WP_090092730.1, WP_090087845.1, WP_090089491.1, WP_090090589.1, WP_090092225.1, WP_090092375.1, WP_090092841.1, WP_090094183.1, WP_090092725.1, WP_090087842.1, WP_090093923.1, WP_090092745.1, WP_090092735.1, WP_090092733.1, WP_090087838.1, WP_090087840.1, WP_090088981.1